One subsystem of 41447 (GEMsforTrophicLevels), a genome-scale metabolic model of Seriola dumerili: 50 reactions and 9 genes.

1. HMR 3053
   12,15,18,21-tetracosatetraenoyl-CoA + 11 CoA + 11 H2O + 11 NAD+ + 7 O2 -> 12 acetyl-CoA + 11 H+ + 7 H2O2 + 11 NADH  (peroxisome)

2. HMR 3054
   (9Z,12Z,15Z,18Z,21Z)-tetracosapentaenoyl-CoA + 11 CoA + 11 H2O + 11 NAD+ + 6 O2 -> 12 acetyl-CoA + 11 H+ + 6 H2O2 + 11 NADH  (peroxisome)

3. HMR 3055
   (9Z,12Z,15Z,18Z)-tetracosatetraenoyl-CoA + 11 CoA + 11 H2O + 11 NAD+ + 11 O2 -> 12 acetyl-CoA + 3 H+ + 11 H2O2 + 11 NADH  (peroxisome)

4. Acyl Coenzyme A Oxidase, EC 1.3.3.6
   hexacosanoyl-CoA + O2 -> (2E)-hexacosenoyl-CoA + H2O2  (peroxisome)
   Genes: acox3 or acox1
   Evidence: PMID 7876265, 17458872

5. Enoyl Coenzyme A Hydratase, EC 4.2.1.17
   (2E)-hexacosenoyl-CoA + H2O -> 3-hydroxyhexacosanoyl-CoA  (peroxisome)
   Genes: eci1 and hadhab and eci2 and ehhadh
   Evidence: PMID 16385454, 8902629, 9089413

6. 3-Hydroxyacyl Coenzyme A Dehydrogenase, EC 1.1.1.35, 1.1.1.211
   3-hydroxyhexacosanoyl-CoA + NAD+ -> 3-oxohexacosanoyl-CoA + H+ + NADH  (peroxisome)
   Genes: hsd17b4 and ehhadh and acaa1
   Evidence: PMID 16385454, 8902629, 9089413

7. HMR_3060, EC 2.3.1.16
   3-oxohexacosanoyl-CoA + CoA -> acetyl-CoA + tetracosanoyl-CoA  (peroxisome)
   Genes: acaa1 and myo5b
   Evidence: PMID 1679347

8. Acyl Coenzyme A Oxidase, EC 1.3.3.6
   O2 + tetracosanoyl-CoA -> (2E)-tetracosenoyl-CoA + H2O2  (peroxisome)
   Genes: acox3 or acox1

9. Enoyl Coenzyme A Hydratase, EC 4.2.1.17
   (2E)-tetracosenoyl-CoA + H2O -> 3-hydroxytetracosanoyl-CoA  (peroxisome)
   Genes: eci1 and hadhab and eci2 and ehhadh

10. 3-Hydroxyacyl Coenzyme A Dehydrogenase, EC 1.1.1.35, 1.1.1.211
   3-hydroxytetracosanoyl-CoA + NAD+ -> 3-oxotetracosanoyl-CoA + H+ + NADH  (peroxisome)
   Genes: hsd17b4 and ehhadh and acaa1

11. Acetyl Coenzyme A C-Acyltransferase, EC 2.3.1.16
   3-oxotetracosanoyl-CoA + CoA -> acetyl-CoA + docosanoyl-CoA  (peroxisome)
   Genes: acaa1 and myo5b

12. Acyl Coenzyme A Oxidase, EC 1.3.3.6
   docosanoyl-CoA + O2 -> (2E)-docosenoyl-CoA + H2O2  (peroxisome)
   Genes: acox3 or acox1

13. Enoyl Coenzyme A Hydratase, EC 4.2.1.17
   (2E)-docosenoyl-CoA + H2O -> 3-hydroxydocosanoyl-CoA  (peroxisome)
   Genes: eci1 and hadhab and eci2 and ehhadh

14. 3-Hydroxyacyl Coenzyme A Dehydrogenase, EC 1.1.1.35, 1.1.1.211
   3-hydroxydocosanoyl-CoA + NAD+ -> 3-oxodocosanoyl-CoA + H+ + NADH  (peroxisome)
   Genes: hsd17b4 and ehhadh and acaa1

15. Acetyl Coenzyme A C-Acyltransferase, EC 2.3.1.16
   3-oxodocosanoyl-CoA + CoA -> acetyl-CoA + eicosanoyl-CoA  (peroxisome)
   Genes: acaa1 and myo5b

16. Acyl Coenzyme A Oxidase, EC 1.3.3.6
   eicosanoyl-CoA + O2 -> (2E)-eicosenoyl-CoA + H2O2  (peroxisome)
   Genes: acox3 or acox1

17. Enoyl Coenzyme A Hydratase, EC 4.2.1.17
   (2E)-eicosenoyl-CoA + H2O -> 3-hydroxyeicosanoyl-CoA  (peroxisome)
   Genes: eci1 and hadhab and eci2 and ehhadh

18. 3-Hydroxyacyl Coenzyme A Dehydrogenase, EC 1.1.1.35, 1.1.1.211
   3-hydroxyeicosanoyl-CoA + NAD+ -> 3-oxoeicosanoyl-CoA + H+ + NADH  (peroxisome)
   Genes: hsd17b4 and ehhadh and acaa1

19. Acetyl Coenzyme A C-Acyltransferase, EC 2.3.1.16
   3-oxoeicosanoyl-CoA + CoA -> acetyl-CoA + stearoyl-CoA  (peroxisome)
   Genes: acaa1 and myo5b

20. HMR_3074, EC 1.3.3.6
   O2 + stearoyl-CoA -> (2E)-octadecenoyl-CoA + H2O2  (peroxisome)
   Genes: acox3 or acox1

21. Enoyl Coenzyme A Hydratase, EC 4.2.1.17
   (2E)-octadecenoyl-CoA + H2O -> 3-hydroxyoctadecanoyl-CoA  (peroxisome)
   Genes: eci1 and hadhab and eci2 and ehhadh

22. 3-Hydroxyacyl Coenzyme A Dehydrogenase, EC 1.1.1.35, 1.1.1.211
   3-hydroxyoctadecanoyl-CoA + NAD+ -> 3-oxooctadecanoyl-CoA + H+ + NADH  (peroxisome)
   Genes: hsd17b4 and ehhadh and acaa1

23. HMR_3077, EC 2.3.1.16
   3-oxooctadecanoyl-CoA + CoA -> acetyl-CoA + palmitoyl-CoA  (peroxisome)
   Genes: acaa1 and myo5b

24. HMR_3078, EC 1.3.3.6
   O2 + palmitoyl-CoA -> (2E)-hexadecenoyl-CoA + H2O2  (peroxisome)
   Genes: acox3 or acox1
   Evidence: PMID 17603022, 6240978, 7876265

25. HMR_3079, EC 4.2.1.17
   (2E)-hexadecenoyl-CoA + H2O -> (S)-3-hydroxyhexadecanoyl-CoA  (peroxisome)
   Genes: eci1 and hadhab and eci2 and ehhadh
   Evidence: PMID 8012501, 8188243

26. HMR_3080, EC 1.1.1.35, 1.1.1.211
   (S)-3-hydroxyhexadecanoyl-CoA + NAD+ -> 3-oxopalmitoyl-CoA + H+ + NADH  (peroxisome)
   Genes: hsd17b4 and ehhadh and acaa1
   Evidence: PMID 10231530, 10329704, 1550553, 1651711, 7150615, 8188243, 8687463, 9553139

27. HMR_3081, EC 2.3.1.16
   3-oxopalmitoyl-CoA + CoA -> acetyl-CoA + myristoyl-CoA  (peroxisome)
   Genes: acaa1 and myo5b
   Evidence: PMID 10706581, 1121274, 1679347, 3194209, 6378901, 8241273

28. HMR_3082, EC 1.3.3.6
   myristoyl-CoA + O2 -> (2E)-tetradecenoyl-CoA + H2O2  (peroxisome)
   Genes: acox3 or acox1
   Evidence: PMID 17603022, 6240978, 7876265

29. HMR_3083, EC 4.2.1.17
   (2E)-tetradecenoyl-CoA + H2O -> (S)-3-hydroxytetradecanoyl-CoA  (peroxisome)
   Genes: eci1 and hadhab and eci2 and ehhadh
   Evidence: PMID 8012501, 8188243

30. HMR_3084, EC 1.1.1.35, 1.1.1.211
   (S)-3-hydroxytetradecanoyl-CoA + NAD+ -> 3-oxotetradecanoyl-CoA + H+ + NADH  (peroxisome)
   Genes: hsd17b4 and ehhadh and acaa1
   Evidence: PMID 10231530, 10329704, 1550553, 1651711, 7150615, 8188243, 8687463, 9553139

31. HMR_3085, EC 2.3.1.16
   3-oxotetradecanoyl-CoA + CoA -> acetyl-CoA + lauroyl-CoA  (peroxisome)
   Genes: acaa1 and myo5b
   Evidence: PMID 1121274, 1679347, 3194209, 6378901, 8241273

32. HMR_3086, EC 1.3.3.6
   lauroyl-CoA + O2 -> (2E)-dodecenoyl-CoA + H2O2  (peroxisome)
   Genes: acox3 or acox1
   Evidence: PMID 17603022, 6240978, 7876265

33. HMR_3087, EC 4.2.1.17
   (2E)-dodecenoyl-CoA + H2O -> (S)-3-hydroxydodecanoyl-CoA  (peroxisome)
   Genes: eci1 and hadhab and eci2 and ehhadh
   Evidence: PMID 8012501, 8188243

34. HMR_3088, EC 1.1.1.35, 1.1.1.211
   (S)-3-hydroxydodecanoyl-CoA + NAD+ -> 3-oxododecanoyl-CoA + H+ + NADH  (peroxisome)
   Genes: hsd17b4 and ehhadh and acaa1
   Evidence: PMID 10231530, 10329704, 1550553, 1651711, 7150615, 8188243, 8687463, 9553139

35. HMR_3089, EC 2.3.1.16
   3-oxododecanoyl-CoA + CoA -> acetyl-CoA + decanoyl-CoA  (peroxisome)
   Genes: acaa1 and myo5b
   Evidence: PMID 1121274, 1679347, 3194209, 6378901, 8241273

36. HMR_3090, EC 1.3.3.6
   decanoyl-CoA + O2 -> (2E)-decenoyl-CoA + H2O2  (peroxisome)
   Genes: acox3 or acox1
   Evidence: PMID 17603022, 6240978, 7876265

37. HMR_3091, EC 4.2.1.17
   (2E)-decenoyl-CoA + H2O -> (S)-hydroxydecanoyl-CoA  (peroxisome)
   Genes: eci1 and hadhab and eci2 and ehhadh
   Evidence: PMID 8012501, 8188243

38. HMR_3092, EC 1.1.1.35, 1.1.1.211
   (S)-hydroxydecanoyl-CoA + NAD+ -> 3-oxodecanoyl-CoA + H+ + NADH  (peroxisome)
   Genes: hsd17b4 and ehhadh and acaa1
   Evidence: PMID 10231530, 10329704, 1550553, 1651711, 7150615, 8188243, 8687463, 9553139

39. HMR_3093, EC 2.3.1.16
   3-oxodecanoyl-CoA + CoA -> acetyl-CoA + octanoyl-CoA  (peroxisome)
   Genes: acaa1 and myo5b
   Evidence: PMID 1121274, 1679347, 3194209, 6378901, 8241273

40. Acyl Coenzyme A Oxidase, EC 1.3.3.6
   O2 + octanoyl-CoA -> (2E)-octenoyl-CoA + H2O2  (peroxisome)
   Genes: acox3 or acox1
   Evidence: PMID 13295225, 3597357

41. Enoyl Coenzyme A Hydratase, EC 4.2.1.17
   (2E)-octenoyl-CoA + H2O -> (S)-hydroxyoctanoyl-CoA  (peroxisome)
   Genes: eci1 and hadhab and eci2 and ehhadh
   Evidence: PMID 8012501, 8188243, 13295248

42. 3-Hydroxyacyl Coenzyme A Dehydrogenase, EC 1.1.1.35, 1.1.1.211
   (S)-hydroxyoctanoyl-CoA + NAD+ -> 3-oxooctanoyl-CoA + H+ + NADH  (peroxisome)
   Genes: hsd17b4 and ehhadh and acaa1
   Evidence: PMID 10231530, 10329704, 1550553, 1651711, 7150615, 8188243, 8687463, 9553139

43. Acetyl Coenzyme A C-Acyltransferase, EC 2.3.1.16
   3-oxooctanoyl-CoA + CoA -> acetyl-CoA + hexanoyl-CoA  (peroxisome)
   Genes: acaa1 and myo5b
   Evidence: PMID 1121274, 1679347, 3194209, 6378901, 8241273, 1550553

44. Acyl Coenzyme A Oxidase, EC 1.3.3.6
   hexanoyl-CoA + O2 -> (2E)-hexenoyl-CoA + H2O2  (peroxisome)
   Genes: acox3 or acox1
   Evidence: PMID 13295225, 3597357

45. Enoyl Coenzyme A Hydratase, EC 4.2.1.17
   (2E)-hexenoyl-CoA + H2O -> (S)-hydroxyhexanoyl-CoA  (peroxisome)
   Genes: eci1 and hadhab and eci2 and ehhadh
   Evidence: PMID 8012501, 8188243

46. 3-Hydroxyacyl Coenzyme A Dehydrogenase, EC 1.1.1.35, 1.1.1.211
   (S)-hydroxyhexanoyl-CoA + NAD+ -> 3-oxohexanoyl-CoA + H+ + NADH  (peroxisome)
   Genes: hsd17b4 and ehhadh and acaa1
   Evidence: PMID 10231530, 10329704, 1550553, 1651711, 7150615, 8188243, 8687463, 9553139

47. Acetyl Coenzyme A C-Acyltransferase, EC 2.3.1.16
   3-oxohexanoyl-CoA + CoA -> acetyl-CoA + butyryl-CoA  (peroxisome)
   Genes: acaa1 and myo5b
   Evidence: PMID 10806397, 1121274, 1679347, 1735445, 1979337, 2048733, 3194209, 6378901, 8241273, 1550553

48. Acyl Coenzyme A Oxidase, EC 1.3.3.6
   butyryl-CoA + O2 -> crotonyl-CoA + H2O2  (peroxisome)
   Genes: acox3 or acox1
   Evidence: PMID 13295225, 3597357

49. HMR_3103, EC 4.2.1.17
   crotonyl-CoA + H2O -> (S)-3-hydroxybutyryl-CoA  (peroxisome)
   Genes: eci1 and hadhab and eci2 and ehhadh
   Evidence: PMID 1735445, 8012501, 8188243, 13295248

50. HMR_3104, EC 1.1.1.35, 1.1.1.211
   (S)-3-hydroxybutyryl-CoA + NAD+ -> acetoacetyl-CoA + H+ + NADH  (peroxisome)
   Genes: hsd17b4 and ehhadh and acaa1
   Evidence: PMID 10231530, 10329704, 1651711, 1735445, 6773478, 7150615, 8188243, 8687463, 9553139

Genes: acox3, acox1, eci1, hadhab, eci2, ehhadh, hsd17b4, acaa1, myo5b

Subsystem: Beta oxidation of even-chain fatty acids (peroxisomal)